AGORA2 Prevotella buccalis DNF00985: Cholesterol metabolism
Organism: Prevotella buccalis DNF00985
4 reactions and 3 genes.
Reactions are grouped by the subsystem they have in other AGORA2 strains.

- Dimethylallyl diphosphate + Isopentenyl diphosphate => Geranyl diphosphate + Diphosphate in the cytoplasm. Dimethylallyltranstransferase (EC 2.5.1.1), encoded by HMPREF2140_RS04260 and unknown genes.
- Geranyl diphosphate + Isopentenyl diphosphate => Farnesyl diphosphate + Diphosphate in the cytoplasm. Geranyltranstransferase (EC 2.5.1.10), encoded by unknown genes and HMPREF2140_RS04260 and unknown gene.
- Farnesyl diphosphate + Isopentenyl diphosphate => 2-trans,6-trans,10-trans-geranylgeranyl diphosphate(3-) + Diphosphate in the cytoplasm. Farnesyltranstransferase (EC 2.5.1.29), encoded by HMPREF2140_RS04260.
- Farnesyl diphosphate + Isopentenyl diphosphate => Diphosphate + trans,trans,cis-Geranylgeranyl diphosphate in the cytoplasm. Farnesyltranstransferase (Trans, Trans, Cis-Geranylgeranyl Diphosphate-Generating) (EC 2.5.1.-), encoded by HMPREF2140_RS03540 or HMPREF2140_RS09730.

Genes: HMPREF2140_RS04260, HMPREF2140_RS03540, HMPREF2140_RS09730